Pathway: Terpenoid backbone biosynthesis - Pectobacterium colocasium
KEGG pathway pcoa00900
Organism: Pectobacterium colocasium (Prokaryotes > Bacteria > Enterobacteria > Pectobacterium)
The steps and any description are KEGG's general ones. This genome's genes are matched to them by orthology.
Only part of this genome's gene assignments is listed here.
Class: Metabolism > Metabolism of terpenoids and polyketides

Terpenoids, also known as isoprenoids, are a large class of natural products consisting of isoprene (C5) units. There are two biosynthetic pathways, the mevalonate pathway and the non-mevalonate pathway or the MEP/DOXP pathway, for the terpenoid building blocks: isopentenyl diphosphate (IPP) and dimethylallyl diphosphate (DMAPP). The action of prenyltransferases then generates higher-order building blocks: geranyl diphosphate (GPP), farsenyl diphosphate (FPP), and geranylgeranyl diphosphate (GGPP), which are the precursors of monoterpenoids (C10), sesquiterpenoids (C15), and diterpenoids (C20), respectively. Condensation of these building blocks gives rise to the precursors of sterols (C30) and carotenoids (C40). The MEP/DOXP pathway is absent in higher animals and fungi, but in green plants the MEP/DOXP and mevalonate pathways co-exist in separate cellular compartments. The MEP/DOXP pathway, operating in the plastids, is responsible for the formation of essential oil monoterpenes and linalyl acetate, some sesquiterpenes, diterpenes, and carotenoids and phytol. The mevalonate pathway, operating in the cytosol, gives rise to triterpenes, sterols, and most sesquiterpenes.

## Reactions
Isopentenyl diphosphate <=> Dimethylallyl diphosphate (R01123, EC 5.3.3.2). Catalysed by isopentenyl-diphosphate Delta-isomerase: idi (PJ912_23080).
D-Glyceraldehyde 3-phosphate + Pyruvate <=> 1-Deoxy-D-xylulose 5-phosphate. Pyruvate + D-Glyceraldehyde 3-phosphate <=> 1-Deoxy-D-xylulose 5-phosphate + CO2 (R05636, EC 2.2.1.7). Catalysed by 1-deoxy-D-xylulose-5-phosphate synthase: dxs (PJ912_19840).
2-Phospho-4-(cytidine 5'-diphospho)-2-C-methyl-D-erythritol => 2-C-Methyl-D-erythritol 2,4-cyclodiphosphate. 2-Phospho-4-(cytidine 5'-diphospho)-2-C-methyl-D-erythritol <=> 2-C-Methyl-D-erythritol 2,4-cyclodiphosphate + CMP (R05637, EC 4.6.1.12). Catalysed by 2-C-methyl-D-erythritol 2,4-cyclodiphosphate synthase: ispF (PJ912_07100).
